Tetrahydrofolate biosynthesis in Drosophila mauritiana

Class: Cofactor biosynthesis. Proteins placed by automatic annotation (unreviewed entries).

Sub-pathway: 5,6,7,8-tetrahydrofolate from 7,8-dihydrofolate
Step 1 of 1: dihydrofolate reductase (EC 1.5.1.3). Genes: LOC117143711 (A0A6P8KLW8)
  (6S)-5,6,7,8-tetrahydrofolate + NADP(+) = 7,8-dihydrofolate + NADPH + H(+) [RHEA:15009]
